Organism: Ceratophyllum demersum
Source: MapMan bin assignment (PLAZA 5.0)

Membrane-associated (2):
CDE08G1256, CDE12G0667

Subgroup 2 (1):
CDE11G0579

MapMan bin: Nucleotide metabolism > purines > GMP biosynthesis > AMP deaminase activities
Identifier: 6.1.2.1
Parent bin: Nucleotide metabolism > purines > GMP biosynthesis
Child terms with annotated genes: Nucleotide metabolism > purines > GMP biosynthesis > AMP deaminase activities > membrane-associated AMP deaminase (FAC1) (2); Nucleotide metabolism > purines > GMP biosynthesis > AMP deaminase activities > N6-methylated-AMP deaminase (MAPDA/ADAL) (1)
